Organism: Pseudorhodobacter turbinis. Proteins placed by automatic annotation (unreviewed entries).

Sub-pathway: FMN from riboflavin (ATP route)
Step 1 of 1: riboflavin kinase (EC 2.7.1.26); FAD synthase (EC 2.7.7.2). Genes: EOK75_11990 (A0A4P8EHM3)
  riboflavin + ATP = FMN + ADP + H(+) [RHEA:14357]
  FMN + ATP + H(+) = FAD + diphosphate [RHEA:17237]

Pathway: FMN biosynthesis (cofactor biosynthesis) in Pseudorhodobacter turbinis.
